Cellular respiration > oxidative phosphorylation > NADH dehydrogenase complex > module P (proton translocation) > component ND3/NQO7
Arabidopsis thaliana, MapMan bin assignment (PLAZA 5.0)

Identifier: 2.4.1.3.3
Parent bin: Cellular respiration > oxidative phosphorylation > NADH dehydrogenase complex > module P (proton translocation)

Genes assigned to this bin (1):
- AT2G07751 (NADH:ubiquinone/plastoquinone oxidoreductase, chain 3 protein)
